UDP-N-acetylmuramoyl-pentapeptide biosynthesis III (meso-diaminopimelate containing) in Enterocloster clostridioformis
Subsystem of YL32 (AGStecher/OMM12-Resource), a genome-scale metabolic model of Enterocloster clostridioformis. It holds 8 reactions and 7 genes.

- Phosphoenolpyruvate + UDP-N-acetylglucosamine -> Phosphate + UDP-N-acetylglucosamine enolpyruvate in the cytosol. Phosphoenolpyruvate:UDP-N-acetyl-D-glucosamine 1-carboxyvinyl-transferase (EC 2.5.1.7), encoded by QQR01209_1 or QQR03845_1.
- H+ + NADH + UDP-N-acetylglucosamine enolpyruvate -> NAD + UDP-MurNAc in the cytosol. UDP-N-acetylmuramate:NADP+ oxidoreductase (EC 1.3.1.98, 1.1.1.158), encoded by QQR00097_1.
- ATP + L-Alanine + UDP-MurNAc -> Phosphate + H+ + ADP + UDP-N-acetylmuramoyl-L-alanine in the cytosol. UDP-N-acetylmuramate:L-alanine ligase (ADP-forming) (EC 6.3.2.8), encoded by QQR04084_1.
- H+ + NADPH + UDP-N-acetylglucosamine enolpyruvate -> NADP + UDP-MurNAc in the cytosol. UDP-N-acetylmuramate:NADP+ oxidoreductase (EC 1.3.1.98, 1.1.1.158), encoded by QQR00097_1.
- ATP + 2 D-Alanine -> Phosphate + H+ + ADP + Ala-Ala in the cytosol. D-AlanineD-Alanine ligase (ADP-forming) (EC 6.3.2.4), encoded by QQQ98806_1.
- ATP + Ala-Ala + UDP-N-acetylmuramoyl-L-alanyl-D-glutamyl-L-lysine -> Phosphate + H+ + ADP + UDP-N-acetylmuramoyl-L-alanyl-D-glutamyl-L-lysyl-D-alanyl-D-alanine in the cytosol. UDP-N-acetylmuramoyl-L-alanyl-D-glutamyl-L-lysine:alanyl-D-alanine ligase (ADP-forming) (EC 6.3.2.10), encoded by QQR00359_1.
- ATP + Ala-Ala + UDP-N-acetylmuramoyl-L-alanyl-D-gamma-glutamyl-meso-2-6-diaminopimelate -> Phosphate + H+ + ADP + UDP-N-acetylmuramoyl-L-alanyl-D-glutamyl-6-carboxy-L-lysyl-D-alanyl- D-alanine in the cytosol. UDP-N-acetylmuramoyl-L-alanyl-D-glutamyl-meso-2,6-diaminoheptanedioate:D-alanyl-D-alanine ligase(ADP-forming) (EC 6.3.2.10), encoded by QQR00359_1.
- ATP + meso-2,6-Diaminopimelate + UDP-N-acetylmuramoyl-L-alanyl-D-glutamate -> Phosphate + H+ + ADP + UDP-N-acetylmuramoyl-L-alanyl-D-gamma-glutamyl-meso-2-6-diaminopimelate in the cytosol. UDP-N-acetylmuramoyl-L-alanyl-D-glutamate:(L)-meso-2,6-diaminoheptanedioate gamma-ligase (ADP-forming) (EC 6.3.2.13), encoded by QQR00358_1.

Genes: QQR01209_1, QQR03845_1, QQQ98806_1, QQR00358_1, QQR00097_1, QQR04084_1, QQR00359_1